Glycine and Serine Metabolism in Syntrophothermus lipocalidus DSM 12680
Subsystem of EMBL GEMs Syntrophothermus lipocalidus DSM 12680, a genome-scale metabolic model of Syntrophothermus lipocalidus DSM 12680. It holds 5 reactions and 4 genes.
The model file names no subsystems; reactions are grouped by the subsystem or pathway that their identifiers have in BiGG, VMH, KEGG or MetaCyc, so a group may be only a fragment of its pathway.

- L-Alanine + Glyoxylate <=> Glycine + Pyruvate in the cytosol. Alanine glyoxylate aminotransferase  irreversible (EC 2.6.1.44), encoded by WP_013174221.1.
- L-Serine + 5,6,7,8-Tetrahydrofolate <=> Glycine + H2O + 5,10-Methylenetetrahydrofolate in the cytosol. Glycine hydroxymethyltransferase, reversible (EC 2.1.2.1), encoded by WP_013176436.1.
- 3-Phospho-D-glycerate + NAD+ => 3-Phosphohydroxypyruvate + H+ + NADH in the cytosol. Phosphoglycerate dehydrogenase (EC 1.1.1.95), encoded by WP_013174222.1.
- 3-Phosphohydroxypyruvate + L-Glutamate => 2-Oxoglutarate + O-Phospho-L-serine in the cytosol. Phosphoserine transaminase (EC 2.6.1.52), no gene assigned.
- H2O + O-Phospho-L-serine => Phosphate + L-Serine in the cytosol. Phosphoserine phosphatase (L-serine) (EC 3.1.3.3), encoded by WP_013175010.1.